Adenosylcobalamin biosynthesis in Granulicella aggregans

Class: Cofactor biosynthesis. Proteins placed by automatic annotation (unreviewed entries).

Sub-pathway: adenosylcobalamin from cob(II)yrinate a,c-diamide
Step 2 of 7: corrinoid adenosyltransferase (EC 2.5.1.17). Genes: HDF16_001800 (A0A7W7ZBZ5)
  2 cob(II)alamin + reduced [electron-transfer flavoprotein] + 2 ATP = 2 adenosylcob(III)alamin + 2 triphosphate + oxidized [electron-transfer flavoprotein] + 3 H(+) [RHEA:28671]
  2 cob(II)yrinate a,c diamide + reduced [electron-transfer flavoprotein] + 2 ATP = 2 adenosylcob(III)yrinate a,c-diamide + 2 triphosphate + oxidized [electron-transfer flavoprotein] + 3 H(+) [RHEA:11528]
